Organism: Citrus clementina
Source: MapMan bin assignment (PLAZA 5.0)

Genes assigned to this bin (2):
- LOC18052840 (putative E3 ubiquitin-protein ligase RING1a)
- LOC18053444 (putative E3 ubiquitin-protein ligase RING1a)

MapMan bin: Chromatin organisation > post-translational histone modification > PRC1 bifunctional histone ubiquitination and methylation reader complex > core components > modification writer component RING1
Identifier: 12.3.6.1.2
Parent bin: Chromatin organisation > post-translational histone modification > PRC1 bifunctional histone ubiquitination and methylation reader complex > core components
